Styrene degradation - Chryseobacterium nakagawai
KEGG pathway cnk00643
Organism: Chryseobacterium nakagawai (Prokaryotes > Bacteria > Bacteroidota > Chryseobacterium)
The steps and any description are KEGG's general ones. This genome's genes are matched to them by orthology.
Class: Metabolism > Xenobiotics biodegradation and metabolism

## Reactions
  Homogentisate => 4-Maleylacetoacetate. Homogentisate + Oxygen <=> 4-Maleylacetoacetate (R02519, EC 1.13.11.5). Catalysed by homogentisate 1,2-dioxygenase: EG343_19155.
  4-Fumarylacetoacetate => Fumarate + Acetoacetate. Acetoacetate + Fumarate <=> 4-Fumarylacetoacetate + H2O (R01364, EC 3.7.1.2). Catalysed by fumarylacetoacetase: fahA (EG343_19125).
